A KEGG organism pathway
Organism: Streptomyces albireticuli (Prokaryotes > Bacteria > Actinomycetota > Streptomyces)
The steps and any description are KEGG's general ones. This genome's genes are matched to them by orthology.

Reactions:
- Malonyl-CoA + Malonamoyl-[acyl-carrier protein] => 18-Carbamoyl-3,5,7,9,11,13,15,17-octaoxooctadecanoyl-[acp]. Malonamoyl-[acyl-carrier protein] + 8 Malonyl-CoA <=> 18-Carbamoyl-3,5,7,9,11,13,15,17-octaoxooctadecanoyl-[acp] + 8 CO2 + 8 CoA (R11516, EC 2.3.1.260). Catalysed by minimal PKS ketosynthase (KS/KS alpha): actI1 (SMD11_0675), actI1 (SMD11_6044); minimal PKS chain-length factor (CLF/KS beta): actI2 (SMD11_0676), actI2 (SMD11_1144), actI2 (SMD11_6045); minimal PKS acyl carrier protein: actI3 (SMD11_0677), actI3 (SMD11_1145), actI3 (SMD11_6046).
- 18-Carbamoyl-3,5,7,9,11,13,15,17-octaoxooctadecanoyl-[acp] => C-9 Reduced nonaketamide. 18-Carbamoyl-3,5,7,9,11,13,15,17-octaoxooctadecanoyl-[acp] + NADPH + H+ <=> C-9 Reduced nonaketamide + NADP+ (R06642, EC 1.1.1.-). Catalysed by ketoreductase: actIII (SMD11_0674), actIII (SMD11_1159), actIII (SMD11_6047).

Name of this pathway: Tetracycline biosynthesis - Streptomyces albireticuli
KEGG pathway salj00253
Class: Metabolism > Metabolism of terpenoids and polyketides

Tetracyclines are aromatic polyketide antibiotics produced by Streptomyces species via type II polyketide synthases (PKSs). Tetracyclines contain a linear tetracyclic skeleton, which is formed from a malonamate starter unit and malonyl-CoA extender units through a common polyketide pathway. This diagram shows biosynthesis of naturally occurring tetracyclines (tetracycline, oxytetracycline and chlortetracycline) via a common intermediate anhydrotetracycline.

Modules complete in this genome:
- Type II polyketide backbone biosynthesis, acyl-CoA + malonyl-CoA => polyketide (M00778)
